Organism: Thiospirochaeta perfilievii P, genome GCF_008329945.1 (Spirochaetota); 4 of 37 orthologous groups of one pathway present.

- MltE, Lytic murein transglycosylase or regulatory protein (may contain LysM/invasin domain), includes type III secretion system proteins IagB/IpgF/YsaH (COG0741): EW093_RS00435 (WP_149566491.1, 530 aa), EW093_RS07285 (WP_149567758.1, 714 aa), EW093_RS08965 (WP_187759653.1, 241 aa)
- SctL, Flagellar biosynthesis/Type III secretion system stator protein FliH/YscL/OrgB/HrpE, SctL family (COG1317): EW093_RS03125 (WP_149566990.1, 315 aa)
- SctN, Flagellar biosynthesis/Type III secretion system ATPase FliI/YscN/InvC/EscN, SctN family (COG1157): EW093_RS03120 (WP_149566989.1, 447 aa)
- SctQ, Flagellar biosynthesis/Type III secretion system protein FliN/YscQ/SpaO/HrcQ, SctQ family (COG1886): EW093_RS15435 (WP_246745049.1, 393 aa)
Not found in this genome: FlgN (COG3418), LcrH (COG6021), LcrQ (COG6030), SctA (COG6009), SctB (COG6010), SctD (COG6011), SctE (COG5613), SctF (COG6012), SctG (COG3126), SctI (COG6013), SctJ (COG4669), SctK (COG6014), SctO (COG6015), SctP (COG6016), SctR (COG4790), SctS (COG4794), SctT (COG4791), SctU (COG4792), SctV (COG4789), SctW (COG6017), SycN (COG6023), TyeA (COG6024), YlqH (COG2257), YopE (COG6025), YopH (COG5599), YopM (COG4886), YopP (COG6026), YopR (COG6028), YopT (COG6029), YscB (COG6020), YscE (COG6019), YscG (COG6018), YscX (COG6022)

Pathway or system: Type III secretion system.
